A KEGG organism pathway
Organism: Lactobacillus jensenii (Prokaryotes > Bacteria > Bacilli > Lactobacillus)
Projected from a reference pathway through KEGG orthologs, so not all of it need apply to this organism.

Genes:
- BUE77_00595: riboflavin biosynthesis protein RibD [K11752; EC 3.5.4.26, 1.1.1.193]
- BUE77_03740: oligopeptide ABC transporter substrate-binding protein [K02035]
- BUE77_03730: peptide ABC transporter permease [K02033]
- BUE77_03735: peptide ABC transporter permease [K02034]
- BUE77_03720: dipeptide/oligopeptide/nickel ABC transporter ATP-binding protein [K02031]
- BUE77_03725: ABC transporter ATP-binding protein [K02032]
- BUE77_00830: OxaA precursor [K03217]
- BUE77_06335: insertase [K03217]
- BUE77_02160: preprotein translocase subunit SecE [K03073]
- BUE77_03310: preprotein translocase subunit SecG [K03075]
- BUE77_01970: preprotein translocase subunit SecY [K03076]
- BUE77_07040: preprotein translocase subunit YajC [K03210]
- BUE77_03190: preprotein translocase subunit SecA [K03070; EC 7.4.2.8]
- BUE77_03760: signal recognition particle-docking protein FtsY [K03110]
- BUE77_03785: signal recognition particle protein [K03106; EC 3.6.5.4]

This pathway is Quorum sensing - Lactobacillus jensenii.
KEGG pathway lje02024
Class: Cellular Processes > Cellular community - prokaryotes
